MapMan bin: Cell cycle organisation > cell cycle control > cyclin-dependent regulation > cyclin activities
Species: Zostera marina
Database: MapMan bin assignment (PLAZA 5.0)
Identifier: 13.1.1.1
Parent bin: Cell cycle organisation > cell cycle control > cyclin-dependent regulation
Child terms with annotated genes: Cell cycle organisation > cell cycle control > cyclin-dependent regulation > cyclin activities > cyclin (CYCA) (9); Cell cycle organisation > cell cycle control > cyclin-dependent regulation > cyclin activities > cyclin (CYL1) (1); Cell cycle organisation > cell cycle control > cyclin-dependent regulation > cyclin activities > cyclin (SDS) (1); Cell cycle organisation > cell cycle control > cyclin-dependent regulation > cyclin activities > cyclin (CYCB) (5); Cell cycle organisation > cell cycle control > cyclin-dependent regulation > cyclin activities > cyclin (CYCC) (1); Cell cycle organisation > cell cycle control > cyclin-dependent regulation > cyclin activities > cyclin (CYCD) (10); Cell cycle organisation > cell cycle control > cyclin-dependent regulation > cyclin activities > cyclin (CYCH) (1); Cell cycle organisation > cell cycle control > cyclin-dependent regulation > cyclin activities > cyclin (CYCJ) (1); Cell cycle organisation > cell cycle control > cyclin-dependent regulation > cyclin activities > cyclin (CYCP) (1); Cell cycle organisation > cell cycle control > cyclin-dependent regulation > cyclin activities > cyclin (CYCL) (1); Cell cycle organisation > cell cycle control > cyclin-dependent regulation > cyclin activities > cyclin (CYCT) (4)

Cell cycle organisation > cell cycle control > cyclin-dependent regulation > cyclin activities > cyclin (CYCA) (9):
- Zosma01g19920
- Zosma03g05680
- Zosma06g25300
- Zosma06g10240
- Zosma01g36980
- Zosma04g03530
- Zosma06g08670
- Zosma06g25290
- Zosma04g08640

Cell cycle organisation > cell cycle control > cyclin-dependent regulation > cyclin activities > cyclin (CYL1) (1):
Zosma03g27320

Cell cycle organisation > cell cycle control > cyclin-dependent regulation > cyclin activities > cyclin (SDS) (1):
Zosma03g35850

Cell cycle organisation > cell cycle control > cyclin-dependent regulation > cyclin activities > cyclin (CYCB) (5):
- Zosma01g02950
- Zosma01g27530
- Zosma01g29300
- Zosma04g21420
- Zosma04g25270

Cell cycle organisation > cell cycle control > cyclin-dependent regulation > cyclin activities > cyclin (CYCC) (1):
Zosma05g02120

Cell cycle organisation > cell cycle control > cyclin-dependent regulation > cyclin activities > cyclin (CYCD) (10):
Zosma02g00420, Zosma03g02240, Zosma03g23540, Zosma03g26930, Zosma03g34470, Zosma05g19380, Zosma06g10970, Zosma161g00010, Zosma16g00140, Zosma48g00040

Cell cycle organisation > cell cycle control > cyclin-dependent regulation > cyclin activities > cyclin (CYCH) (1):
- Zosma06g07410

Cell cycle organisation > cell cycle control > cyclin-dependent regulation > cyclin activities > cyclin (CYCJ) (1):
Zosma04g18260

Cell cycle organisation > cell cycle control > cyclin-dependent regulation > cyclin activities > cyclin (CYCP) (1):
Zosma01g20540

Cell cycle organisation > cell cycle control > cyclin-dependent regulation > cyclin activities > cyclin (CYCL) (1):
- Zosma04g01170

Cell cycle organisation > cell cycle control > cyclin-dependent regulation > cyclin activities > cyclin (CYCT) (4):
Zosma03g01500, Zosma03g17520, Zosma03g29290, Zosma05g18660
